Organism: Sorghum bicolor
Source: MapMan bin assignment (PLAZA 5.0)

Genes assigned to this bin (1):
- LOC8055739 (mannosyl-oligosaccharide 1,2-alpha-mannosidase MNS3)

MapMan bin: Protein homeostasis > protein quality control > ER Quality Control (ERQC) machinery > calnexin/calreticulin chaperone system > alpha-1,2 mannosidase (MNS)
Identifier: 19.1.1.1.3
Parent bin: Protein homeostasis > protein quality control > ER Quality Control (ERQC) machinery > calnexin/calreticulin chaperone system
